Pathway: Citrate cycle (TCA cycle) - Chionomys nivalis (European snow vole)
KEGG pathway cnl00020
Organism: Chionomys nivalis (European snow vole) (Eukaryotes > Animals > Mammals > Rodents)
Genes are placed on KEGG's reference pathway by orthology. The organism may not use every step.
Only part of this genome's gene assignments is listed here.
Class: Metabolism > Carbohydrate metabolism

[Citrate cycle (TCA cycle, Krebs cycle) (module M00009, complete in this genome)]
1) Acetyl-CoA + Oxaloacetate <=> Citrate. Citrate + CoA <=> Acetyl-CoA + H2O + Oxaloacetate (R00351, EC 2.3.3.1). Catalysed by citrate synthase: Cs (130866560).
2) Citrate <=> Isocitrate. Citrate <=> cis-Aconitate + H2O (R01325, EC 4.2.1.3). Catalysed by aconitate hydratase: Aco1 (130887935), Aco2 (130888506). Then: Isocitrate <=> cis-Aconitate + H2O (R01900, EC 4.2.1.3). Catalysed by aconitate hydratase: Aco1, Aco2. Alternatively: Citrate <=> Isocitrate (R01324, EC 4.2.1.3). Catalysed by aconitate hydratase: Aco1, Aco2.
3) Isocitrate => 2-Oxoglutarate. Isocitrate + NADP+ <=> Oxalosuccinate + NADPH + H+ (R01899, EC 1.1.1.42). Catalysed by isocitrate dehydrogenase: Idh2 (130865082), Idh1 (130870077). Then: Oxalosuccinate <=> 2-Oxoglutarate + CO2 (R00268, EC 1.1.1.42). Catalysed by isocitrate dehydrogenase: Idh2, Idh1. Alternatively: Isocitrate + NADP+ <=> 2-Oxoglutarate + CO2 + NADPH + H+ (R00267, EC 1.1.1.42). Catalysed by isocitrate dehydrogenase: Idh2, Idh1. Alternatively: Isocitrate + NAD+ <=> 2-Oxoglutarate + CO2 + NADH + H+ (R00709, EC 1.1.1.41). Catalysed by isocitrate dehydrogenase (NAD+): 130865525, Idh3g (130867735), Idh3a (130873856), Idh3b (130881385).
4) 2-Oxoglutarate + Enzyme N6-(lipoyl)lysine => [Dihydrolipoyllysine-residue succinyltransferase] S-succinyldihydrolipoyllysine. 2-Oxoglutarate + Thiamin diphosphate <=> 3-Carboxy-1-hydroxypropyl-ThPP + CO2 (R00621, EC 1.2.4.2). Catalysed by 2-oxoglutarate dehydrogenase E1 component: Ogdhl (130874924), Ogdh (130875476). Then: 3-Carboxy-1-hydroxypropyl-ThPP + Enzyme N6-(lipoyl)lysine <=> [Dihydrolipoyllysine-residue succinyltransferase] S-succinyldihydrolipoyllysine + Thiamin diphosphate (R03316, EC 1.2.4.2). Catalysed by 2-oxoglutarate dehydrogenase E1 component: Ogdhl, Ogdh. Alternatively: 2-Oxoglutarate + Enzyme N6-(lipoyl)lysine <=> [Dihydrolipoyllysine-residue succinyltransferase] S-succinyldihydrolipoyllysine + CO2 (R01700, EC 1.2.4.2). Catalysed by 2-oxoglutarate dehydrogenase E1 component: Ogdhl, Ogdh.
5) [Dihydrolipoyllysine-residue succinyltransferase] S-succinyldihydrolipoyllysine <=> Succinyl-CoA + Enzyme N6-(dihydrolipoyl)lysine. Succinyl-CoA + Enzyme N6-(dihydrolipoyl)lysine <=> CoA + [Dihydrolipoyllysine-residue succinyltransferase] S-succinyldihydrolipoyllysine (R02570, EC 2.3.1.61). Catalysed by 2-oxoglutarate dehydrogenase E2 component (dihydrolipoamide succinyltransferase): Dlst (130883125).
6) Enzyme N6-(dihydrolipoyl)lysine <=> Enzyme N6-(lipoyl)lysine. Enzyme N6-(dihydrolipoyl)lysine + NAD+ <=> Enzyme N6-(lipoyl)lysine + NADH + H+ (R07618, EC 1.8.1.4). Catalysed by dihydrolipoyl dehydrogenase: Dld (130882417).
7) Succinyl-CoA <=> Succinate. GTP + Succinate + CoA <=> GDP + Orthophosphate + Succinyl-CoA (R00432, EC 6.2.1.4). Catalysed by succinyl-CoA synthetase alpha subunit: Suclg1 (130881029); succinyl-CoA synthetase beta subunit: Suclg2 (130872618), 130878512, Sucla2 (130885138). Alternatively: ITP + Succinate + CoA <=> IDP + Orthophosphate + Succinyl-CoA (R00727, EC 6.2.1.4). Catalysed by succinyl-CoA synthetase alpha subunit: Suclg1; succinyl-CoA synthetase beta subunit: Suclg2, 130878512, Sucla2.
8) Succinate <=> Fumarate. Quinone + Succinate <=> Hydroquinone + Fumarate (R02164, EC 1.3.5.1). Catalysed by succinate dehydrogenase (ubiquinone) flavoprotein subunit: Sdha (130887599); succinate dehydrogenase (ubiquinone) iron-sulfur subunit: Sdhb (130884155); succinate dehydrogenase (ubiquinone) cytochrome b560 subunit: Sdhc (130874567); succinate dehydrogenase (ubiquinone) membrane anchor subunit: Sdhd (130872583).
9) Fumarate <=> (S)-Malate. (S)-Malate <=> Fumarate + H2O (R01082, EC 4.2.1.2). Catalysed by fumarate hydratase, class II: Fh (130874492).
10) (S)-Malate <=> Oxaloacetate. (S)-Malate + NAD+ <=> Oxaloacetate + NADH + H+ (R00342, EC 1.1.1.37). Catalysed by malate dehydrogenase: Mdh1 (130875997); malate dehydrogenase: Mdh2 (130872267).

[Pyruvate oxidation, pyruvate => acetyl-CoA (module M00307, complete in this genome)]
1) Pyruvate + Thiamin diphosphate => 2-(alpha-Hydroxyethyl)thiamine diphosphate. Pyruvate + Thiamin diphosphate <=> 2-(alpha-Hydroxyethyl)thiamine diphosphate + CO2 (R00014, EC 1.2.4.1). Catalysed by pyruvate dehydrogenase E1 component subunit alpha: Pdha1 (130867301), Pdha2 (130890181); pyruvate dehydrogenase E1 component subunit beta: Pdhb (130875170).
2) 2-(alpha-Hydroxyethyl)thiamine diphosphate + Enzyme N6-(lipoyl)lysine <=> [Dihydrolipoyllysine-residue acetyltransferase] S-acetyldihydrolipoyllysine + Thiamin diphosphate (R03270, EC 1.2.4.1). Catalysed by pyruvate dehydrogenase E1 component subunit alpha: Pdha1, Pdha2; pyruvate dehydrogenase E1 component subunit beta: Pdhb.
3) [Dihydrolipoyllysine-residue acetyltransferase] S-acetyldihydrolipoyllysine <=> Acetyl-CoA + Enzyme N6-(dihydrolipoyl)lysine. Acetyl-CoA + Enzyme N6-(dihydrolipoyl)lysine <=> CoA + [Dihydrolipoyllysine-residue acetyltransferase] S-acetyldihydrolipoyllysine (R02569, EC 2.3.1.12). Catalysed by pyruvate dehydrogenase E2 component (dihydrolipoyllysine-residue acetyltransferase): Dlat (130872971).
Alternative to steps 1-3: Pyruvate => Acetyl-CoA. Pyruvate + CoA + NAD+ <=> Acetyl-CoA + CO2 + NADH + H+ (R00209, EC 1.2.1.104). Catalysed by pyruvate dehydrogenase E1 component subunit alpha: Pdha1, Pdha2; pyruvate dehydrogenase E1 component subunit beta: Pdhb; dihydrolipoyl dehydrogenase: Dld; pyruvate dehydrogenase E2 component (dihydrolipoyllysine-residue acetyltransferase): Dlat.
4) Enzyme N6-(dihydrolipoyl)lysine <=> Enzyme N6-(lipoyl)lysine. Reaction R07618 (Dld), as in step 6 of module M00009.

[Further reactions]
Acetyl-CoA + Oxaloacetate <=> Citrate. ATP + Citrate + CoA <=> ADP + Orthophosphate + Acetyl-CoA + Oxaloacetate (R00352, EC 2.3.3.8). Catalysed by ATP citrate (pro-S)-lyase: Acly (130877278).
Oxaloacetate => Phosphoenolpyruvate. GTP + Oxaloacetate <=> GDP + Phosphoenolpyruvate + CO2 (R00431, EC 4.1.1.32). Catalysed by phosphoenolpyruvate carboxykinase (GTP): Pck1 (130881419), Pck2 (130884904).
Oxaloacetate => Phosphoenolpyruvate. ITP + Oxaloacetate <=> IDP + Phosphoenolpyruvate + CO2 (R00726, EC 4.1.1.32). Catalysed by phosphoenolpyruvate carboxykinase (GTP): Pck1, Pck2.
Pyruvate => Oxaloacetate. ATP + Pyruvate + HCO3- <=> ADP + Orthophosphate + Oxaloacetate (R00344, EC 6.4.1.1). Catalysed by pyruvate carboxylase: Pc (130879304).

[Modules complete in this genome]
Citrate cycle, first carbon oxidation, oxaloacetate => 2-oxoglutarate (M00010)
Citrate cycle, second carbon oxidation, 2-oxoglutarate => oxaloacetate (M00011)
Gluconeogenesis, oxaloacetate => fructose-6P (M00003)
Citrate cycle (TCA cycle, Krebs cycle) (M00009)
Pyruvate oxidation, pyruvate => acetyl-CoA (M00307)
